UMP biosynthesis via de novo pathway in Granulicatella elegans ATCC 700633

Class: Pyrimidine metabolism. Proteins placed by automatic annotation (unreviewed entries).

Sub-pathway: (S)-dihydroorotate from bicarbonate
Step 2 of 3: aspartate carbamoyltransferase (EC 2.1.3.2). Genes: pyrB (HMPREF0446_00114, D0BJH9)
  carbamoyl phosphate + L-aspartate = N-carbamoyl-L-aspartate + phosphate + H(+) [RHEA:20013]
Step 3 of 3: dihydroorotase (EC 3.5.2.3). Genes: pyrC (HMPREF0446_00115, D0BJI0)
  (S)-dihydroorotate + H2O = N-carbamoyl-L-aspartate + H(+) [RHEA:24296]

Sub-pathway: orotate from (S)-dihydroorotate (NAD(+) route)
Step 1 of 1: dihydroorotate dehydrogenase (NAD(+)) (EC 1.3.1.14). Genes: pyrD (HMPREF0446_00117, D0BJI2)
  (S)-dihydroorotate + NAD(+) = orotate + NADH + H(+) [RHEA:13513]
  (S)-dihydroorotate + A = orotate + AH2 [RHEA:18073]

Sub-pathway: UMP from orotate
Step 1 of 2: orotate phosphoribosyltransferase (EC 2.4.2.10). Genes: pyrE (HMPREF0446_00119, D0BJI4)
  orotidine 5'-phosphate + diphosphate = orotate + 5-phospho-alpha-D-ribose 1-diphosphate [RHEA:10380]
Step 2 of 2: orotidine-5'-phosphate decarboxylase (EC 4.1.1.23). Genes: pyrF (HMPREF0446_00118, D0BJI3)
  orotidine 5'-phosphate + H(+) = UMP + CO2 [RHEA:11596]

Not placed at a step:
Other members. Genes: pyrK (HMPREF0446_00116, D0BJI1)
